UDP-D-xylose biosynthesis

Organism: Marchantia polymorpha
Source: Plant Reactome R-MPO-1119563

Inferred computationally, by protein orthology, from the curated rice pathway; names of forms and residue numbers follow that pathway's proteins.

Parent pathway: Carbohydrate metabolism

Steps in order:

Step 1: UDP-glucose 6-dehydrogenase
UDP-Glc + H2O + 2 NAD+ -> UDP-GlcA + 2 NADH
Takes place in: cytosol
Catalyst: Homologues of UDP-glucose 6-dehydrogenase (LOC_OS12G25690.1), UDP-glucose 6-dehydrogenase activity (EC 1.1.1.22)
Where:
  UDP-Glc = UDP-alpha-D-glucose(2-)
  UDP-GlcA = UDP-alpha-D-glucuronate(3-)
  Homologues of UDP-glucose 6-dehydrogenase (LOC_OS12G25690.1) = any of Mp8g13800, Mp8g13780
Follows, from another pathway: UDP-glucose 4-epimerase (in Galactose degradation II)
Followed by: step 2

Step 2: UDP-glucuronate decarboxylase
UDP-GlcA -> UDP-Xyl + CO2
Takes place in: cytosol
Catalyst: UDP-glucuronate decarboxylase., UDP-glucuronate decarboxylase activity (EC 4.1.1.35)
Where:
  UDP-Xyl = UDP-alpha-D-xylose(2-)
  UDP-glucuronate decarboxylase. = any of Mp2g19470, Mp1g13460

Members (4): Mp1g13460, Mp2g19470, Mp8g13780, Mp8g13800